Pathway: Lipopolysaccharide biosynthesis - Thiomicrospira sp. S5
KEGG pathway thio00540
Organism: Thiomicrospira sp. S5 (Prokaryotes > Bacteria > other Gammaproteobacteria > Thiomicrospira)
The steps and any description are KEGG's general ones. This genome's genes are matched to them by orthology.
Class: Metabolism > Glycan biosynthesis and metabolism

KDO2-lipid A biosynthesis, Raetz pathway, LpxL-LpxM type (module M00060, partly present):
Step 1: UDP-N-acetyl-alpha-D-glucosamine => UDP-3-O-(3-hydroxytetradecanoyl)-N-acetylglucosamine. (3R)-3-Hydroxytetradecanoyl-[acyl-carrier protein] + UDP-N-acetyl-alpha-D-glucosamine <=> Acyl-carrier protein + UDP-3-O-(3-hydroxytetradecanoyl)-N-acetylglucosamine (R04567, EC 2.3.1.129). Catalysed by UDP-N-acetylglucosamine acyltransferase: AYJ59_06880.
Step 2: UDP-3-O-(3-hydroxytetradecanoyl)-N-acetylglucosamine => UDP-3-O-(3-hydroxytetradecanoyl)-D-glucosamine. UDP-3-O-(3-hydroxytetradecanoyl)-N-acetylglucosamine + H2O <=> UDP-3-O-(3-hydroxytetradecanoyl)-D-glucosamine + Acetate (R04587, EC 3.5.1.108). Catalysed by UDP-3-O-[3-hydroxymyristoyl] N-acetylglucosamine deacetylase: AYJ59_10215.
Step 3: UDP-3-O-(3-hydroxytetradecanoyl)-D-glucosamine => UDP-2,3-bis(3-hydroxytetradecanoyl)glucosamine. UDP-3-O-(3-hydroxytetradecanoyl)-D-glucosamine + (3R)-3-Hydroxytetradecanoyl-[acyl-carrier protein] <=> UDP-2,3-bis(3-hydroxytetradecanoyl)glucosamine + Acyl-carrier protein (R04550, EC 2.3.1.191). Catalysed by UDP-3-O-[3-hydroxymyristoyl] glucosamine N-acyltransferase: AYJ59_06870.
Step 4: UDP-2,3-bis(3-hydroxytetradecanoyl)glucosamine => Lipid X. UDP-2,3-bis(3-hydroxytetradecanoyl)glucosamine + H2O <=> UMP + Lipid X (R04549, EC 3.6.1.54). Catalysed by UDP-2,3-diacylglucosamine hydrolase: AYJ59_08745.
Step 5: UDP-2,3-bis(3-hydroxytetradecanoyl)glucosamine + Lipid X => Lipid A disaccharide. UDP-2,3-bis(3-hydroxytetradecanoyl)glucosamine + Lipid X <=> UDP + Lipid A disaccharide (R04606, EC 2.4.1.182). Catalysed by lipid-A-disaccharide synthase: AYJ59_06885.
Step 6: Lipid A disaccharide => 2,3,2'3'-Tetrakis(3-hydroxytetradecanoyl)-D-glucosaminyl-1,6-beta-D-glucosamine 1,4'-bisphosphate. ATP + Lipid A disaccharide <=> ADP + 2,3,2'3'-Tetrakis(3-hydroxytetradecanoyl)-D-glucosaminyl-1,6-beta-D-glucosamine 1,4'-bisphosphate (R04657, EC 2.7.1.130). Catalysed by tetraacyldisaccharide 4'-kinase: AYJ59_08465.
Step 7: 2,3,2'3'-Tetrakis(3-hydroxytetradecanoyl)-D-glucosaminyl-1,6-beta-D-glucosamine 1,4'-bisphosphate => 3-Deoxy-D-manno-octulosonyl-lipid IV(A). 2,3,2'3'-Tetrakis(3-hydroxytetradecanoyl)-D-glucosaminyl-1,6-beta-D-glucosamine 1,4'-bisphosphate + CMP-3-deoxy-D-manno-octulosonate <=> 3-Deoxy-D-manno-octulosonyl-lipid IV(A) + CMP (R04658, EC 2.4.99.12). Catalysed by 3-deoxy-D-manno-octulosonic-acid transferase: AYJ59_01130, AYJ59_10680.
Step 8: 3-Deoxy-D-manno-octulosonyl-lipid IV(A) => KDO2-lipid IVA. 3-Deoxy-D-manno-octulosonyl-lipid IV(A) + CMP-3-deoxy-D-manno-octulosonate <=> KDO2-lipid IVA + CMP (R05074, EC 2.4.99.13). Catalysed by 3-deoxy-D-manno-octulosonic-acid transferase: AYJ59_01130, AYJ59_10680.
Step 9: KDO2-lipid IVA => Lauroyl-KDO2-lipid IV(A). Reaction R05146. No gene is listed for this step.
Step 10: Lauroyl-KDO2-lipid IV(A) => KDO2-lipid A. Reaction R05075. No gene is listed for this step.

Further reactions:
- 4'-Dephosphorylated 1-PEtN-KDO-lipid A => H. pylori KDO-lipid A. 4'-Dephosphorylated 1-PEtN-KDO-lipid A + H2O <=> H. pylori KDO-lipid A + (R)-3-(Tetradecanoyloxy)hexadecanoic acid (R12204, EC 3.1.1.-). Catalysed by lipid A 3-O-deacylase: AYJ59_12395.
- Lipid IVB => Deacyl-lipid IVB. Lipid IVB + H2O <=> Deacyl-lipid IVB + (R)-3-Hydroxymyristic acid (R12198, EC 3.1.1.-). Catalysed by lipid A 3-O-deacylase: AYJ59_10670.
- 2,3,2'3'-Tetrakis(3-hydroxytetradecanoyl)-D-glucosaminyl-1,6-beta-D-glucosamine 1,4'-bisphosphate => Deacyl-lipid IVA. 2,3,2'3'-Tetrakis(3-hydroxytetradecanoyl)-D-glucosaminyl-1,6-beta-D-glucosamine 1,4'-bisphosphate + H2O <=> Deacyl-lipid IVA + (R)-3-Hydroxymyristic acid (R12199, EC 3.1.1.-). Catalysed by lipid A 3-O-deacylase: AYJ59_10670.
- KDO2-lipid A => 3'-O-Deacylated KDO2-lipid A. KDO2-lipid A + H2O <=> 3'-O-Deacylated KDO2-lipid A + (R)-3-(Tetradecanoyloxy)tetradecanoic acid (R12196, EC 3.1.1.-). Catalysed by lipid A 3-O-deacylase: AYJ59_12395.
- 3-Deoxy-D-manno-octulosonyl-lipid IV(A) + CMP-3-deoxy-D-manno-octulosonate <=> Di[3-deoxy-D-manno-octulosonyl]-lipid IV(A) + CMP (R06285, EC 2.4.99.13). Catalysed by 3-deoxy-D-manno-octulosonic-acid transferase: AYJ59_01130, AYJ59_10680.

Other genes on the map:
- AYJ59_05730: lipid
- AYJ59_12300: lipid
- AYJ59_05750: ADP-heptose--LPS heptosyltransferase [K02841; EC 2.4.99.23]
- AYJ59_07960: hypothetical protein [K19353; EC 2.7.8.-]
- AYJ59_05780: hypothetical protein [K02847; EC 2.4.99.26]
